Clusters of the STRING functional association network
Organism: Phoenicibacter congonensis

Mixed, incl. Cell division, and Peptidoglycan biosynthesis: GCA_900169485_00121; GCA_900169485_00122; GCA_900169485_00123; GCA_900169485_00124; GCA_900169485_00125; GCA_900169485_00126; GCA_900169485_00127; GCA_900169485_00128; GCA_900169485_00129; GCA_900169485_00130; GCA_900169485_00131; GCA_900169485_00132; GCA_900169485_00162; GCA_900169485_00172; GCA_900169485_00430; GCA_900169485_00431; GCA_900169485_00432; GCA_900169485_00433; GCA_900169485_00434; GCA_900169485_00464; GCA_900169485_00465; GCA_900169485_00466; GCA_900169485_00467; GCA_900169485_00468; GCA_900169485_00469; GCA_900169485_00470; GCA_900169485_00471; GCA_900169485_00472; GCA_900169485_00473; GCA_900169485_00474; GCA_900169485_00476; GCA_900169485_00482; GCA_900169485_00484; GCA_900169485_00589; GCA_900169485_00590; GCA_900169485_00591; GCA_900169485_00655; GCA_900169485_00656; GCA_900169485_00657; GCA_900169485_00658; GCA_900169485_00659; GCA_900169485_00695; GCA_900169485_00722; GCA_900169485_00907; GCA_900169485_01037; GCA_900169485_01038; GCA_900169485_01077; GCA_900169485_01078; GCA_900169485_01079; GCA_900169485_01101
Cell division, and Peptidoglycan biosynthesis: GCA_900169485_00121; GCA_900169485_00122; GCA_900169485_00123; GCA_900169485_00124; GCA_900169485_00125; GCA_900169485_00126; GCA_900169485_00127; GCA_900169485_00128; GCA_900169485_00129; GCA_900169485_00130; GCA_900169485_00131; GCA_900169485_00132; GCA_900169485_00162; GCA_900169485_00172; GCA_900169485_00430; GCA_900169485_00431; GCA_900169485_00432; GCA_900169485_00433; GCA_900169485_00434; GCA_900169485_00464; GCA_900169485_00465; GCA_900169485_00466; GCA_900169485_00467; GCA_900169485_00468; GCA_900169485_00469; GCA_900169485_00470; GCA_900169485_00471; GCA_900169485_00472; GCA_900169485_00473; GCA_900169485_00474; GCA_900169485_00476; GCA_900169485_00482; GCA_900169485_00484; GCA_900169485_00589; GCA_900169485_00590; GCA_900169485_00591; GCA_900169485_00722; GCA_900169485_00907; GCA_900169485_01037; GCA_900169485_01038; GCA_900169485_01077; GCA_900169485_01078; GCA_900169485_01079; GCA_900169485_01101
Cell division, and Penicillin binding: GCA_900169485_00130; GCA_900169485_00132; GCA_900169485_00162; GCA_900169485_00172; GCA_900169485_00430; GCA_900169485_00431; GCA_900169485_00432; GCA_900169485_00433; GCA_900169485_00434; GCA_900169485_00464; GCA_900169485_00465; GCA_900169485_00466; GCA_900169485_00467; GCA_900169485_00468; GCA_900169485_00469; GCA_900169485_00470; GCA_900169485_00471; GCA_900169485_00472; GCA_900169485_00473; GCA_900169485_00474; GCA_900169485_00476; GCA_900169485_00482; GCA_900169485_00484; GCA_900169485_00589; GCA_900169485_00590; GCA_900169485_00591; GCA_900169485_00722; GCA_900169485_01077; GCA_900169485_01078; GCA_900169485_01079; GCA_900169485_01101
Cell division, and Penicillin binding: GCA_900169485_00130; GCA_900169485_00162; GCA_900169485_00172; GCA_900169485_00464; GCA_900169485_00465; GCA_900169485_00466; GCA_900169485_00467; GCA_900169485_00468; GCA_900169485_00469; GCA_900169485_00470; GCA_900169485_00471; GCA_900169485_00472; GCA_900169485_00473; GCA_900169485_00474; GCA_900169485_00476; GCA_900169485_00482; GCA_900169485_00484; GCA_900169485_00589; GCA_900169485_00590; GCA_900169485_00591; GCA_900169485_00722; GCA_900169485_01077; GCA_900169485_01078; GCA_900169485_01079; GCA_900169485_01101
Aminoglycan biosynthetic process, and Serine aminopeptidase, S33: GCA_900169485_00130; GCA_900169485_00162; GCA_900169485_00172; GCA_900169485_00464; GCA_900169485_00465; GCA_900169485_00466; GCA_900169485_00467; GCA_900169485_00468; GCA_900169485_00469; GCA_900169485_00470; GCA_900169485_00471; GCA_900169485_00472; GCA_900169485_00473; GCA_900169485_00484; GCA_900169485_00589; GCA_900169485_00590; GCA_900169485_00591
Peptidoglycan synthesis, and rRNA (cytosine) methyltransferase activity: GCA_900169485_00130; GCA_900169485_00464; GCA_900169485_00465; GCA_900169485_00466; GCA_900169485_00467; GCA_900169485_00468; GCA_900169485_00469; GCA_900169485_00470; GCA_900169485_00471; GCA_900169485_00472; GCA_900169485_00473
Peptidoglycan synthesis: GCA_900169485_00130; GCA_900169485_00468; GCA_900169485_00469; GCA_900169485_00471; GCA_900169485_00472; GCA_900169485_00473
Mixed, incl. Cell division site, and Domain present in PSD-95, Dlg, and ZO-1/2.: GCA_900169485_00474; GCA_900169485_00482; GCA_900169485_00722; GCA_900169485_01077; GCA_900169485_01078; GCA_900169485_01079
Mixed, incl. Septation, and Adenosine deaminase activity: GCA_900169485_00132; GCA_900169485_00430; GCA_900169485_00431; GCA_900169485_00432; GCA_900169485_00433; GCA_900169485_00434
Mixed, incl. Regulation of cell shape, and Radical SAM superfamily: GCA_900169485_00121; GCA_900169485_00122; GCA_900169485_00123; GCA_900169485_00124; GCA_900169485_00125; GCA_900169485_00126; GCA_900169485_00127; GCA_900169485_00128; GCA_900169485_00129; GCA_900169485_00131; GCA_900169485_00907
Regulation of cell shape: GCA_900169485_00124; GCA_900169485_00125; GCA_900169485_00126; GCA_900169485_00127; GCA_900169485_00128; GCA_900169485_00907
Iron ion binding, and LytR_cpsA_psr family: GCA_900169485_00655; GCA_900169485_00656; GCA_900169485_00657; GCA_900169485_00658; GCA_900169485_00659; GCA_900169485_00695
Mixed, incl. Protein serine/threonine kinase activity, and Forkhead associated domain: GCA_900169485_00170; GCA_900169485_00321; GCA_900169485_00340; GCA_900169485_00446; GCA_900169485_00477; GCA_900169485_00478; GCA_900169485_00479; GCA_900169485_00480; GCA_900169485_00481; GCA_900169485_00483; GCA_900169485_00973; GCA_900169485_00984; GCA_900169485_00985; GCA_900169485_00986; GCA_900169485_00987; GCA_900169485_00988; GCA_900169485_00991; GCA_900169485_00992; GCA_900169485_00995; GCA_900169485_00996; GCA_900169485_00997; GCA_900169485_00999; GCA_900169485_01000; GCA_900169485_01198
Mixed, incl. Recombinational repair, and Oxidoreductase activity, acting on the CH-CH group of donors: GCA_900169485_00321; GCA_900169485_00985; GCA_900169485_00986; GCA_900169485_00987; GCA_900169485_00988; GCA_900169485_00991; GCA_900169485_00992; GCA_900169485_00995; GCA_900169485_00996; GCA_900169485_00997; GCA_900169485_00999; GCA_900169485_01000
Oxidoreductase activity, acting on the CH-CH group of donors, and Methylthiotransferase activity: GCA_900169485_00986; GCA_900169485_00987; GCA_900169485_00988; GCA_900169485_00991; GCA_900169485_00992
Recombinational repair, and Regulation of catabolic process: GCA_900169485_00995; GCA_900169485_00996; GCA_900169485_00997; GCA_900169485_00999; GCA_900169485_01000
Protein serine/threonine kinase activity, and Forkhead associated domain: GCA_900169485_00170; GCA_900169485_00340; GCA_900169485_00446; GCA_900169485_00479; GCA_900169485_00480; GCA_900169485_00481; GCA_900169485_00483; GCA_900169485_00973; GCA_900169485_00984; GCA_900169485_01198
Forkhead associated domain, and Protein serine/threonine kinase activity: GCA_900169485_00480; GCA_900169485_00481; GCA_900169485_00483; GCA_900169485_00973; GCA_900169485_01198
Mixed, incl. Signal, and Coiled coil: GCA_900169485_00063; GCA_900169485_00087; GCA_900169485_00111; GCA_900169485_00203; GCA_900169485_00208; GCA_900169485_00238; GCA_900169485_00239; GCA_900169485_00279; GCA_900169485_00305; GCA_900169485_00329; GCA_900169485_00330; GCA_900169485_00345; GCA_900169485_00443; GCA_900169485_00444; GCA_900169485_00565; GCA_900169485_00680; GCA_900169485_00699; GCA_900169485_00701; GCA_900169485_00718; GCA_900169485_00720; GCA_900169485_00723; GCA_900169485_00725; GCA_900169485_00740; GCA_900169485_00744; GCA_900169485_00750; GCA_900169485_00774; GCA_900169485_00775; GCA_900169485_00778; GCA_900169485_00781; GCA_900169485_00782; GCA_900169485_00783; GCA_900169485_00784; GCA_900169485_00785; GCA_900169485_00786; GCA_900169485_00787; GCA_900169485_00788; GCA_900169485_00789; GCA_900169485_00790; GCA_900169485_00791; GCA_900169485_00792; GCA_900169485_00802; GCA_900169485_00803; GCA_900169485_00804; GCA_900169485_00837; GCA_900169485_00845; GCA_900169485_00908; GCA_900169485_01084; GCA_900169485_01199; GCA_900169485_01200; GCA_900169485_01214; GCA_900169485_01250
Mixed, incl. Coiled coil, and Hydrolase: GCA_900169485_00063; GCA_900169485_00087; GCA_900169485_00203; GCA_900169485_00208; GCA_900169485_00279; GCA_900169485_00305; GCA_900169485_00329; GCA_900169485_00330; GCA_900169485_00345; GCA_900169485_00680; GCA_900169485_00699; GCA_900169485_00701; GCA_900169485_00720; GCA_900169485_00723; GCA_900169485_00725; GCA_900169485_00740; GCA_900169485_00744; GCA_900169485_00750; GCA_900169485_00774; GCA_900169485_00775; GCA_900169485_00778; GCA_900169485_00781; GCA_900169485_00782; GCA_900169485_00783; GCA_900169485_00784; GCA_900169485_00785; GCA_900169485_00786; GCA_900169485_00787; GCA_900169485_00788; GCA_900169485_00789; GCA_900169485_00790; GCA_900169485_00791; GCA_900169485_00792; GCA_900169485_00802; GCA_900169485_00803; GCA_900169485_00804; GCA_900169485_01084; GCA_900169485_01199; GCA_900169485_01200; GCA_900169485_01214; GCA_900169485_01250
Mixed, incl. Cellular polysaccharide metabolic process, and Signal: GCA_900169485_00063; GCA_900169485_00087; GCA_900169485_00203; GCA_900169485_00208; GCA_900169485_00279; GCA_900169485_00305; GCA_900169485_00329; GCA_900169485_00330; GCA_900169485_00345; GCA_900169485_00680; GCA_900169485_00699; GCA_900169485_00701; GCA_900169485_00720; GCA_900169485_00723; GCA_900169485_00725; GCA_900169485_00740; GCA_900169485_00744; GCA_900169485_00750; GCA_900169485_00774; GCA_900169485_00775; GCA_900169485_00778; GCA_900169485_00802; GCA_900169485_00803; GCA_900169485_00804; GCA_900169485_01084; GCA_900169485_01199; GCA_900169485_01200; GCA_900169485_01214; GCA_900169485_01250
Mostly uncharacterized, incl. Response to iron ion, and Metalloendopeptidase activity: GCA_900169485_00063; GCA_900169485_00203; GCA_900169485_00279; GCA_900169485_00305; GCA_900169485_00345; GCA_900169485_00720; GCA_900169485_00723; GCA_900169485_00725; GCA_900169485_00740; GCA_900169485_00744; GCA_900169485_00750; GCA_900169485_00774; GCA_900169485_00775; GCA_900169485_00778; GCA_900169485_00802; GCA_900169485_00803; GCA_900169485_00804; GCA_900169485_01084; GCA_900169485_01199; GCA_900169485_01200; GCA_900169485_01214
Mostly uncharacterized, incl. Metalloendopeptidase activity, and Bacterial chemotaxis: GCA_900169485_00063; GCA_900169485_00203; GCA_900169485_00279; GCA_900169485_00305; GCA_900169485_00345; GCA_900169485_00725; GCA_900169485_00740; GCA_900169485_00744; GCA_900169485_00750; GCA_900169485_01084; GCA_900169485_01214
Mixed, incl. Cellular polysaccharide metabolic process, and Phosphorelay signal transduction system: GCA_900169485_00063; GCA_900169485_00203; GCA_900169485_00305; GCA_900169485_01084; GCA_900169485_01214
Mixed, incl. Response to iron ion, and Helix-turn-helix XRE-family like proteins: GCA_900169485_00774; GCA_900169485_00775; GCA_900169485_00778; GCA_900169485_00802; GCA_900169485_00803; GCA_900169485_00804
Structural molecule activity: GCA_900169485_00234; GCA_900169485_00303; GCA_900169485_00309; GCA_900169485_00612; GCA_900169485_00698; GCA_900169485_01025; GCA_900169485_01090
Mixed, incl. Chloride transport, and Lysyltransferase activity: GCA_900169485_00087; GCA_900169485_00208; GCA_900169485_00680; GCA_900169485_00699; GCA_900169485_00701; GCA_900169485_01250
Mostly uncharacterized, incl. WYL domain, and N-6 DNA Methylase: GCA_900169485_00781; GCA_900169485_00782; GCA_900169485_00783; GCA_900169485_00784; GCA_900169485_00785; GCA_900169485_00786; GCA_900169485_00787; GCA_900169485_00788; GCA_900169485_00789; GCA_900169485_00790; GCA_900169485_00791; GCA_900169485_00792
Mixed, incl. ParB-like nuclease domain, and Bacterial nucleoid: GCA_900169485_00787; GCA_900169485_00788; GCA_900169485_00789; GCA_900169485_00790; GCA_900169485_00791; GCA_900169485_00792
Mixed, incl. Cell adhesion, and BspA type Leucine rich repeat region (6 copies): GCA_900169485_00443; GCA_900169485_00444; GCA_900169485_00565; GCA_900169485_00718; GCA_900169485_00845; GCA_900169485_00908
Mixed, incl. Type II secretion system (T2SS), protein F, and Negative regulation of cellular process: GCA_900169485_00068; GCA_900169485_00069; GCA_900169485_00070; GCA_900169485_00071; GCA_900169485_00072; GCA_900169485_00073; GCA_900169485_00074; GCA_900169485_00075; GCA_900169485_00076; GCA_900169485_00077; GCA_900169485_00078; GCA_900169485_00079; GCA_900169485_00080; GCA_900169485_00081; GCA_900169485_00082; GCA_900169485_00183
Mixed, incl. Type II secretion system (T2SS), protein F, and Negative regulation of cellular process: GCA_900169485_00071; GCA_900169485_00072; GCA_900169485_00073; GCA_900169485_00074; GCA_900169485_00075; GCA_900169485_00076; GCA_900169485_00077; GCA_900169485_00078; GCA_900169485_00079; GCA_900169485_00080; GCA_900169485_00082
Type II secretion system (T2SS), protein F, and Side of membrane: GCA_900169485_00077; GCA_900169485_00078; GCA_900169485_00079; GCA_900169485_00080; GCA_900169485_00082
